Pathway: Benzoate degradation - Blastochloris tepida
KEGG pathway blag00362
Organism: Blastochloris tepida (Prokaryotes > Bacteria > Alphaproteobacteria > Blastochloris)
Projected from a reference pathway through KEGG orthologs, so not all of it need apply to this organism.
Class: Metabolism > Xenobiotics biodegradation and metabolism

## Benzoyl-CoA degradation, benzoyl-CoA => 3-hydroxypimeloyl-CoA (module M00541, complete in this genome)
1. Benzoyl-CoA => Cyclohexa-1,5-diene-1-carbonyl-CoA. Benzoyl-CoA + Reduced ferredoxin + 2 ATP + 2 H2O <=> Cyclohexa-1,5-diene-1-carbonyl-CoA + Oxidized ferredoxin + 2 Orthophosphate + 2 ADP (R02451, EC 1.3.7.8). Catalysed by benzoyl-CoA reductase subunit C: hadC (BLTE_16510); benzoyl-CoA reductase subunit B: BLTE_16500; benzoyl-CoA reductase subunit A: BLTE_16490; benzoyl-CoA reductase subunit D: BLTE_16480.
2. Cyclohexa-1,5-diene-1-carbonyl-CoA <=> 6-Hydroxycyclohex-1-ene-1-carbonyl-CoA. Cyclohexa-1,5-diene-1-carbonyl-CoA + H2O <=> 6-Hydroxycyclohex-1-ene-1-carbonyl-CoA (R05597, EC 4.2.1.100). Catalysed by cyclohexa-1,5-dienecarbonyl-CoA hydratase: BLTE_16520.
3. 6-Hydroxycyclohex-1-ene-1-carbonyl-CoA => 6-Oxocyclohex-1-ene-1-carbonyl-CoA. 6-Hydroxycyclohex-1-ene-1-carbonyl-CoA + NAD+ <=> 6-Oxocyclohex-1-ene-1-carbonyl-CoA + NADH + H+ (R05581, EC 1.1.1.368). Catalysed by 6-hydroxycyclohex-1-ene-1-carbonyl-CoA dehydrogenase: BLTE_16540.
4. 6-Oxocyclohex-1-ene-1-carbonyl-CoA => 3-Hydroxypimeloyl-CoA. 6-Oxocyclohex-1-ene-1-carbonyl-CoA + 2 H2O <=> 3-Hydroxypimeloyl-CoA (R05594, EC 3.7.1.21). Catalysed by 6-oxocyclohex-1-ene-carbonyl-CoA hydrolase: BLTE_16530.

## Further reactions
* Cyclohexane-1-carboxylate => trans-4-Hydroxycyclohexanecarboxylate. Cyclohexane-1-carboxylate + 2 Reduced ferredoxin + Oxygen + 2 H+ <=> trans-4-Hydroxycyclohexanecarboxylate + 2 Oxidized ferredoxin + H2O (R13327, EC 1.14.15.40). Catalysed by 3-phenylpropionate/trans-cinnamate dioxygenase ferredoxin reductase component: BLTE_22930; ferredoxin, 2Fe-2S: fdx (BLTE_05040).
* 4-Hydroxybenzoate <=> 3,4-Dihydroxybenzoate. 4-Hydroxybenzoate + Oxygen + NADPH + H+ <=> 3,4-Dihydroxybenzoate + NADP+ + H2O (R01298, EC 1.14.13.2). Catalysed by p-hydroxybenzoate 3-monooxygenase: pobA (BLTE_12070).
* 4-Hydroxybenzoyl-CoA => 4-Hydroxybenzoate. 4-Hydroxybenzoyl-CoA + H2O <=> 4-Hydroxybenzoate + CoA (R01301, EC 3.1.2.23). Catalysed by 4-hydroxybenzoyl-CoA thioesterase: BLTE_16380.
* Glutaryl-CoA => Crotonoyl-CoA. Glutaryl-CoA + Electron-transferring flavoprotein <=> Crotonoyl-CoA + Reduced electron-transferring flavoprotein + CO2 (R02488, EC 1.3.8.6). Catalysed by glutaryl-CoA dehydrogenase: BLTE_16550.
* Crotonoyl-CoA => (S)-3-Hydroxybutanoyl-CoA. (S)-3-Hydroxybutanoyl-CoA <=> Crotonoyl-CoA + H2O (R03026, EC 4.2.1.17). Catalysed by enoyl-CoA hydratase: BLTE_29300.
* (S)-3-Hydroxybutanoyl-CoA => Acetoacetyl-CoA. (S)-3-Hydroxybutanoyl-CoA + NADP+ <=> Acetoacetyl-CoA + NADPH + H+ (R01976, EC 1.1.1.157). Catalysed by 3-hydroxybutyryl-CoA dehydrogenase: BLTE_19890, hbdA (BLTE_34610).
* Acetoacetyl-CoA => Acetyl-CoA. 2 Acetyl-CoA <=> CoA + Acetoacetyl-CoA (R00238, EC 2.3.1.9). Catalysed by acetyl-CoA C-acetyltransferase: BLTE_16400, BLTE_19480, BLTE_26980, atoB (BLTE_34340).
* Glutaconyl-1-CoA => Crotonoyl-CoA. Glutaconyl-1-CoA <=> Crotonoyl-CoA + CO2 (R03028, EC 1.3.8.6, 7.2.4.5). Catalysed by carboxybiotin decarboxylase: BLTE_21940; glutaconyl-CoA/methylmalonyl-CoA decarboxylase subunit gamma: BLTE_21960.

## Modules complete in this genome
* Benzoyl-CoA degradation, benzoyl-CoA => 3-hydroxypimeloyl-CoA (M00541)
